One subsystem of EMBL GEMs Beutenbergia cavernae DSM 12333, a genome-scale metabolic model of Beutenbergia cavernae DSM 12333: 13 reactions and 14 genes.
The model file names no subsystems; reactions are grouped by the subsystem or pathway that their identifiers have in BiGG, VMH, KEGG or MetaCyc, so a group may be only a fragment of its pathway.

- ATP + Alpha-D-Ribose 5-phosphate <-> AMP + H+ + 5-Phospho-alpha-D-ribose 1-diphosphate in the cytosol. Phosphoribosylpyrophosphate synthetase (EC 2.7.6.1), encoded by WP_012725176.1 or WP_012726028.1.
- ATP + 5-Phospho-alpha-D-ribose 1-diphosphate -> Diphosphate + 1-(5-Phosphoribosyl)-ATP in the cytosol. ATP phosphoribosyltransferase (EC 2.4.2.17), encoded by WP_015882549.1.
- H2O + 1-(5-Phosphoribosyl)-ATP -> H+ + Diphosphate + 1-(5-Phosphoribosyl)-AMP in the cytosol. Phosphoribosyl-ATP pyrophosphatase (EC 3.6.1.31), encoded by WP_015882548.1.
- H2O + 1-(5-Phosphoribosyl)-AMP -> 1-(5-Phosphoribosyl)-5-[(5-phosphoribosylamino)methylideneamino]imidazole-4-carboxamide in the cytosol. Phosphoribosyl-AMP cyclohydrolase (EC 3.5.4.19), encoded by WP_015882719.1.
- 1-(5-Phosphoribosyl)-5-[(5-phosphoribosylamino)methylideneamino]imidazole-4-carboxamide <-> 5-[(5-phospho-1-deoxyribulos-1-ylamino)methylideneamino]-1-(5-phosphoribosyl)imidazole-4-carboxamide in the cytosol. 1-(5-phosphoribosyl)-5-[(5-phosphoribosylamino)methylideneamino)imidazole-4-carboxamide isomerase (EC 5.3.1.16), encoded by WP_015882879.1.
- L-Glutamine + 5-[(5-phospho-1-deoxyribulos-1-ylamino)methylideneamino]-1-(5-phosphoribosyl)imidazole-4-carboxamide -> 5-Amino-1-(5-Phospho-D-ribosyl)imidazole-4-carboxamide + D-erythro-1-(Imidazol-4-yl)glycerol 3-phosphate + L-Glutamate + H+ in the cytosol. Imidazole-glycerol-3-phosphate synthase (EC 4.1.3.-), encoded by WP_015882726.1.
- D-erythro-1-(Imidazol-4-yl)glycerol 3-phosphate -> H2O + 3-(Imidazol-4-yl)-2-oxopropyl phosphate in the cytosol. Imidazoleglycerol-phosphate dehydratase (EC 4.2.1.19), encoded by WP_015882882.1.
- L-Glutamate + 3-(Imidazol-4-yl)-2-oxopropyl phosphate -> 2-Oxoglutarate + L-Histidinol phosphate in the cytosol. Histidinol-phosphate transaminase (EC 2.6.1.9), encoded by WP_015882883.1 or WP_015884447.1.
- H2O + L-Histidinol phosphate -> L-Histidinol + Phosphate in the cytosol. Histidinol-phosphatase (EC 3.1.3.15), no gene assigned.
- H2O + L-Histidinol + 2 NAD+ -> 3 H+ + L-Histidine + 2 NADH in the cytosol. Histidinol dehydrogenase (EC 1.1.1.23), encoded by WP_043349663.1.
- L-Histidine -> Ammonium + Urocanate in the cytosol. Histidase r (EC 4.3.1.3), encoded by WP_015882333.1.
- H2O + Urocanate -> 4-Imidazolone-5-propanoate in the cytosol. Urocanase (EC 4.2.1.49), encoded by WP_015882334.1.
- H2O + 4-Imidazolone-5-propanoate -> H+ + N-Formimidoyl-L-glutamate in the cytosol. Imidazolonepropionase (EC 3.5.2.7), encoded by WP_015882335.1.

Subsystem: Histidine metabolism